Organism: Corallococcus terminator. Proteins placed by automatic annotation (unreviewed entries).

Sub-pathway: 7,8-dihydroneopterin triphosphate from GTP
Step 1 of 1: GTP cyclohydrolase I (EC 3.5.4.16). Genes: D7V88_07155 (A0A3A8J8Y4)
  GTP + H2O = 7,8-dihydroneopterin 3'-triphosphate + formate + H(+) [RHEA:17473]

Pathway: 7,8-dihydroneopterin triphosphate biosynthesis (cofactor biosynthesis) in Corallococcus terminator.
